NAD Metabolism in Desulfamplus magnetovallimortis
Subsystem of EMBL GEMs Desulfamplus magnetovallimortis, a genome-scale metabolic model of Desulfamplus magnetovallimortis. It holds 6 reactions and 6 genes.
The model file names no subsystems; reactions are grouped by the subsystem or pathway that their identifiers have in BiGG, VMH, KEGG or MetaCyc, so a group may be only a fragment of its pathway.

- ATP + Deamino-NAD+ + L-Glutamine + H2O -> AMP + L-Glutamate + H+ + NAD+ + Diphosphate in the cytosol. Nicotinate-mononucleotide adenylyltransferase (EC 6.3.5.1), encoded by WP_080804489.1.
- H2O + NMN -> Phosphate + N Ribosylnicotinamide C11H15N2O5 in the cytosol. Nicotinamide ribonucleotide phosphohydrolase (EC 3.1.3.5), encoded by WP_080800291.1 or WP_080800773.1 or WP_080804546.1 or WP_080809937.1.
- Phosphate + N Ribosylnicotinamide C11H15N2O5 <-> H+ + Nicotinamide + Alpha-D-Ribose 1-phosphate in the cytosol. Purine nucleoside phosphorylase (EC 2.4.2.1), encoded by WP_080808985.1.
- H+ + Nicotinate + Alpha-D-Ribose 1-phosphate -> Phosphate + Nicotinate D-ribonucleoside in the cytosol. Nucleotide phosphatase (EC 2.4.2.1), encoded by WP_080808985.1.
- ATP + Nicotinate D-ribonucleoside -> ADP + H+ + Nicotinate D-ribonucleotide in the cytosol. Nicotinate D-ribonucleotide synthase (ATP) (EC 2.7.1.173), encoded by WP_080800291.1.
- H2O + Nicotinate D-ribonucleotide -> Phosphate + Nicotinate D-ribonucleoside in the cytosol. 5'-nucleotidase (EC 3.1.3.5), encoded by WP_080800773.1 or WP_080804546.1 or WP_080809937.1.